# Methanoculleus bourgensis MS2 type strain:MS2

Carbohydrate-active enzymes of this genome, by CAZy family (locus or protein name [GenBank protein]).
Taxonomy ID: 1201294
Lineage: cellular organisms; Archaea; Methanobacteriati; Methanobacteriota; Stenosarchaea group; Methanomicrobia; Methanomicrobiales; Methanomicrobiaceae; Methanoculleus; Methanoculleus bourgensis
Glycoside Hydrolases (GH) in 7 proteins; GlycosylTransferases (GT) in 36 proteins; Carbohydrate-Binding Modules (CBM) in 1 proteins

GH57
  BN140_2272 [CCJ37195.1]
  BN140_2269 (AmyA) [CCJ37192.1]
GH77
  BN140_2209 (MalQ) [CCJ37132.1]
  BN140_2273 [CCJ37196.1]
GHnc
  BN140_0707 [CCJ35630.1]
  BN140_0713 [CCJ35636.1]
GT2
  BN140_0493 [CCJ35416.1]
  BN140_2215 [CCJ37138.1]
  BN140_0677 [CCJ35600.1]
  BN140_0743 [CCJ35666.1]
  BN140_0827 [CCJ35750.1]
  BN140_1162 (WcaA) [CCJ36085.1]
  BN140_1164 [CCJ36087.1]
  BN140_1939 [CCJ36861.1]
  BN140_2396 [CCJ37319.1]
GT2+GT2
  BN140_2108 [CCJ37031.1]
GT4
  BN140_2322 [CCJ37245.1]
  BN140_2393 [CCJ37316.1]
  BN140_0244 [CCJ35167.1]
  BN140_0628 [CCJ35551.1]
  BN140_0819 [CCJ35742.1]
  BN140_0820 (WbpH) [CCJ35743.1]
  BN140_0821 [CCJ35744.1]
  BN140_1261 [CCJ36184.1]
  BN140_1426 [CCJ36349.1]
  BN140_1787 [CCJ36711.1]
  BN140_1790 [CCJ36713.1]
  BN140_1801 [CCJ36724.1]
  BN140_1809 [CCJ36732.1]
  BN140_2102 [CCJ37025.1]
  BN140_2103 [CCJ37026.1]
  BN140_2214 [CCJ37137.1]
  BN140_2270 [CCJ37193.1]
  BN140_0816 [CCJ35739.1]
  BN140_1796 [CCJ36719.1]
  BN140_1808 (RfaG) [CCJ36731.1]
  BN140_1810 [CCJ36733.1]
GT20
  BN140_1446 [CCJ36369.1]
GT35
  BN140_2275 [CCJ37198.1]
  BN140_2594 [CCJ37517.1]
  BN140_2170 [CCJ37093.1]
GT66
  BN140_1425 [CCJ36348.1]
CBM48+GH13
  BN140_2271 (GlgB) [CCJ37194.1]